Organism: Homo sapiens
Evidence: text mining, prediction, high-throughput screens or automatic expansion of pathway diagrams; not curated as such by hand

Text-mined or predicted regulation:
1. Transcription factors without a cited paper, each regulates transcription of [this gene product]: BCL6, BHLHE22, MYB, PAX5, RBPJ, ZNF274, ZNF83 [ReMap, DoRothEA confidence D]; CTCF, EGR1, ESR1, FOS, MITF, STAT1, TFAP2C [PAZAR, DoRothEA confidence D]; E2F4, SPI1 [ARACNe-GTEx, PAZAR, DoRothEA confidence D]; TCF12, USF1 [ENCODE-proximal]

Target: ORAI2
Identifier: Q96SN7
Protein name: Protein orai-2